PpGpp biosynthesis in Actinocatenispora thailandica

Class: Purine metabolism. Proteins placed by automatic annotation (unreviewed entries).

Sub-pathway: ppGpp from GTP
Step 1 of 2: GTP diphosphokinase (EC 2.7.6.5). Genes: relA (Athai_27690, A0A7R7DPF5)
  GTP + ATP = guanosine 3'-diphosphate 5'-triphosphate + AMP [RHEA:22088]
